Organism: Gordonibacter urolithinfaciens. Proteins placed by automatic annotation (unreviewed entries).

Sub-pathway: IMP from 5-formamido-1-(5-phospho-D-ribosyl)imidazole-4-carboxamide
Step 1 of 1: IMP cyclohydrolase (EC 3.5.4.10); phosphoribosylaminoimidazolecarboxamide formyltransferase (EC 2.1.2.3). Genes: purH (GO738_03830, A0A6N8IGG7)
  IMP + H2O = 5-formamido-1-(5-phospho-D-ribosyl)imidazole-4-carboxamide [RHEA:18445]
  (6R)-10-formyltetrahydrofolate + 5-amino-1-(5-phospho-beta-D-ribosyl)imidazole-4-carboxamide = 5-formamido-1-(5-phospho-D-ribosyl)imidazole-4-carboxamide + (6S)-5,6,7,8-tetrahydrofolate [RHEA:22192]

Sub-pathway: N(1)-(5-phospho-D-ribosyl)glycinamide from 5-phospho-alpha-D-ribose 1-diphosphate
Step 1 of 2: amidophosphoribosyltransferase (EC 2.4.2.14). Genes: purF (GO738_03810, A0A6N8IGV1), GO738_07725 (A0A6N8IHC8)
  5-phospho-beta-D-ribosylamine + L-glutamate + diphosphate = 5-phospho-alpha-D-ribose 1-diphosphate + L-glutamine + H2O [RHEA:14905]
Step 2 of 2: phosphoribosylamine--glycine ligase (EC 6.3.4.13). Genes: purD (GO738_07250, A0A1Y4G419)
  5-phospho-beta-D-ribosylamine + glycine + ATP = N(1)-(5-phospho-beta-D-ribosyl)glycinamide + ADP + phosphate + H(+) [RHEA:17453]

Sub-pathway: N(2)-formyl-N(1)-(5-phospho-D-ribosyl)glycinamide from N(1)-(5-phospho-D-ribosyl)glycinamide (10-formyl THF route)
Step 1 of 1: phosphoribosylglycinamide formyltransferase 1 (EC 2.1.2.2). Genes: purN (GO738_03820, A0A6N8IF95)
  N(1)-(5-phospho-beta-D-ribosyl)glycinamide + (6R)-10-formyltetrahydrofolate = N(2)-formyl-N(1)-(5-phospho-beta-D-ribosyl)glycinamide + (6S)-5,6,7,8-tetrahydrofolate + H(+) [RHEA:15053]

Sub-pathway: 5-amino-1-(5-phospho-D-ribosyl)imidazole from N(2)-formyl-N(1)-(5-phospho-D-ribosyl)glycinamide
Step 2 of 2: phosphoribosylformylglycinamidine cyclo-ligase (EC 6.3.3.1). Genes: purM (GO738_03815, A0A6N8IFA0)
  2-formamido-N(1)-(5-O-phospho-beta-D-ribosyl)acetamidine + ATP = 5-amino-1-(5-phospho-beta-D-ribosyl)imidazole + ADP + phosphate + H(+) [RHEA:23032]

Sub-pathway: 5-amino-1-(5-phospho-D-ribosyl)imidazole-4-carboxylate from 5-amino-1-(5-phospho-D-ribosyl)imidazole (N5-CAIR route)
Step 2 of 2: 5-(carboxyamino)imidazole ribonucleotide mutase (EC 5.4.99.18). Genes: purE (GO738_07340, A0A1Y4FTE9)
  5-carboxyamino-1-(5-phospho-D-ribosyl)imidazole + H(+) = 5-amino-1-(5-phospho-D-ribosyl)imidazole-4-carboxylate [RHEA:13193]

Sub-pathway: 5-amino-1-(5-phospho-D-ribosyl)imidazole-4-carboxamide from 5-amino-1-(5-phospho-D-ribosyl)imidazole-4-carboxylate
Step 1 of 2: phosphoribosylaminoimidazolesuccinocarboxamide synthase (EC 6.3.2.6). Genes: purC (GO738_00100, A0A6N8IFZ5)
  5-amino-1-(5-phospho-D-ribosyl)imidazole-4-carboxylate + L-aspartate + ATP = (2S)-2-[5-amino-1-(5-phospho-beta-D-ribosyl)imidazole-4-carboxamido]succinate + ADP + phosphate + 2 H(+) [RHEA:22628]
Step 2 of 2: adenylosuccinate lyase (EC 4.3.2.2). Genes: GO738_00080 (A0A6N8ICZ5)
  N(6)-(1,2-dicarboxyethyl)-AMP = fumarate + AMP [RHEA:16853]
  (2S)-2-[5-amino-1-(5-phospho-beta-D-ribosyl)imidazole-4-carboxamido]succinate = 5-amino-1-(5-phospho-beta-D-ribosyl)imidazole-4-carboxamide + fumarate [RHEA:23920]

Pathway: IMP biosynthesis via de novo pathway (purine metabolism) in Gordonibacter urolithinfaciens.
